Tricarboxylic acid cycle in Pseudodonghicola xiamenensis

Class: Carbohydrate metabolism. Proteins placed by automatic annotation (unreviewed entries).

Sub-pathway: isocitrate from oxaloacetate
Step 1 of 2: citrate synthase (unknown stereospecificity) (EC 2.3.3.16); citrate (Si)-synthase (EC 2.3.3.1). Genes: gltA (GCM10010961_16150, A0A8J3H5D2)
  oxaloacetate + acetyl-CoA + H2O = citrate + CoA + H(+) [RHEA:16845]
Step 1 of 2: citrate synthase (unknown stereospecificity) (EC 2.3.3.16); citrate (Si)-synthase (EC 2.3.3.1); 2-methylcitrate synthase (EC 2.3.3.5). Genes: GCM10010961_16910 (A0A8J3H7V4)
  oxaloacetate + acetyl-CoA + H2O = citrate + CoA + H(+) [RHEA:16845]
  propanoyl-CoA + oxaloacetate + H2O = (2S,3S)-2-methylcitrate + CoA + H(+) [RHEA:23780]
Step 2 of 2: aconitate hydratase (EC 4.2.1.3); 2-methylisocitrate dehydratase (EC 4.2.1.99). Genes: GCM10010961_25320 (A0A8J3H8E2)
  citrate = D-threo-isocitrate [RHEA:10336]
  (2S,3R)-3-hydroxybutane-1,2,3-tricarboxylate = 2-methyl-cis-aconitate + H2O [RHEA:17941]

Sub-pathway: succinate from succinyl-CoA (ligase route)
Step 1 of 1: succinate--CoA ligase (ADP-forming) (EC 6.2.1.5); succinate--CoA ligase (GDP-forming) (EC 6.2.1.4). Genes: sucD (GCM10010961_18070, A0A8J3MCW6)
  succinate + ATP + CoA = succinyl-CoA + ADP + phosphate [RHEA:17661]
  GTP + succinate + CoA = succinyl-CoA + GDP + phosphate [RHEA:22120]
Step 1 of 1: succinate--CoA ligase (ADP-forming) (EC 6.2.1.5); succinate--CoA ligase (GDP-forming) (EC 6.2.1.4); malate--CoA ligase (EC 6.2.1.9). Genes: sucC (GCM10010961_18060, A0A8J3MCC5)
  succinate + ATP + CoA = succinyl-CoA + ADP + phosphate [RHEA:17661]
  GTP + succinate + CoA = succinyl-CoA + GDP + phosphate [RHEA:22120]
  (S)-malate + ATP + CoA = (S)-malyl-CoA + ADP + phosphate [RHEA:26193]

Sub-pathway: fumarate from succinate (eukaryal route)
Step 1 of 1: succinate dehydrogenase (EC 1.3.5.1). Genes: sdhA (GCM10010961_17970, A0A8J3H6Y0)
  a quinone + succinate = fumarate + a quinol [RHEA:40523]

Sub-pathway: (S)-malate from fumarate
Step 1 of 1: fumarate hydratase (EC 4.2.1.2). Genes: fumC (GCM10010961_29090, A0A8J3H9Z4)
  (S)-malate = fumarate + H2O [RHEA:12460]

Not placed at a step:
Other members. Genes: GCM10010961_17980 (A0A8J3H5A9), GCM10010961_19580 (A0A8J3MC57)
